TCR signaling

Organism: Canis familiaris
Source: Reactome R-CFA-202403; GO: T cell receptor signaling pathway (GO:0050852)

Inferred computationally, by protein orthology, from the curated human pathway; names of forms and residue numbers follow that pathway's proteins.

PMID: 12876557, 10375551, 9989491

Part of: Adaptive Immune System
Sub-pathways:
- Phosphorylation of CD3 and TCR zeta chains
- Translocation of ZAP-70 to Immunological synapse
- Generation of second messenger molecules
- Downstream TCR signaling

Members (sub-pathways included) (55): A0A8I3MED5, A0A8I3MKK6, A0A8I3P4A1, A0A8I3P564, A0A8I3PAB8, A0A8I3PF21, A0A8I3PGB2, A0A8I3S3J5, BCL10, CARD11, CD101, CD247, CD3D, CD3E, CD3G, CHUK, CSK, DLA-DQA1, DLA-DRA, FYB1, GRAP2, IKBKB, IKBKG, INPP5D, ITK, LAT, LCK, LCP2, LOC100856137, LOC119877539, MALT1, MAP3K7, NCK1, PAG1, PAK1, PAK2, PAK3, PDPK1, PIK3CA, PIK3CB, PIK3R1, PIK3R2, PLCG1, PLCG2, PRKCQ, PTEN, PTPN22, PTPRC, PTPRJ, RIPK2, TAB2, TRAF6, TRAT1, UBE2V1, ZAP70